Pathway: Pyruvate metabolism - Ralstonia pickettii DTP0602
KEGG pathway rpj00620
Organism: Ralstonia pickettii DTP0602 (Prokaryotes > Bacteria > Betaproteobacteria > Ralstonia)
Projected from a reference pathway through KEGG orthologs, so not all of it need apply to this organism.
Class: Metabolism > Carbohydrate metabolism

[Pyruvate oxidation, pyruvate => acetyl-CoA (module M00307, complete in this genome)]
(1) Pyruvate + Thiamin diphosphate => 2-(alpha-Hydroxyethyl)thiamine diphosphate. Pyruvate + Thiamin diphosphate <=> 2-(alpha-Hydroxyethyl)thiamine diphosphate + CO2 (R00014, EC 1.2.4.1). Catalysed by pyruvate dehydrogenase E1 component subunit alpha: N234_08630; pyruvate dehydrogenase E1 component subunit beta: N234_08625; pyruvate dehydrogenase E1 component: aceE (N234_22355), aceE (N234_06870), aceE (N234_10625).
(2) 2-(alpha-Hydroxyethyl)thiamine diphosphate + Enzyme N6-(lipoyl)lysine <=> [Dihydrolipoyllysine-residue acetyltransferase] S-acetyldihydrolipoyllysine + Thiamin diphosphate (R03270, EC 1.2.4.1). Catalysed by pyruvate dehydrogenase E1 component subunit alpha: N234_08630; pyruvate dehydrogenase E1 component subunit beta: N234_08625; pyruvate dehydrogenase E1 component: aceE.
(3) [Dihydrolipoyllysine-residue acetyltransferase] S-acetyldihydrolipoyllysine <=> Acetyl-CoA + Enzyme N6-(dihydrolipoyl)lysine. Acetyl-CoA + Enzyme N6-(dihydrolipoyl)lysine <=> CoA + [Dihydrolipoyllysine-residue acetyltransferase] S-acetyldihydrolipoyllysine (R02569, EC 2.3.1.12). Catalysed by pyruvate dehydrogenase E2 component (dihydrolipoyllysine-residue acetyltransferase): N234_21665, N234_08620, N234_06875.
  Alternative to steps 1-3: Pyruvate => Acetyl-CoA. Pyruvate + CoA + NAD+ <=> Acetyl-CoA + CO2 + NADH + H+ (R00209, EC 1.2.1.104). Catalysed by pyruvate dehydrogenase E1 component subunit alpha: N234_08630; pyruvate dehydrogenase E1 component subunit beta: N234_08625; pyruvate dehydrogenase E1 component: aceE; dihydrolipoyl dehydrogenase: N234_30790, N234_13475, N234_26550, N234_06885; pyruvate dehydrogenase E2 component (dihydrolipoyllysine-residue acetyltransferase): N234_21665, N234_08620, N234_06875.
(4) Enzyme N6-(dihydrolipoyl)lysine <=> Enzyme N6-(lipoyl)lysine. Enzyme N6-(dihydrolipoyl)lysine + NAD+ <=> Enzyme N6-(lipoyl)lysine + NADH + H+ (R07618, EC 1.8.1.4). Catalysed by dihydrolipoyl dehydrogenase: N234_30790, N234_13475, N234_26550, N234_06885.

[Phosphate acetyltransferase-acetate kinase pathway, acetyl-CoA => acetate (module M00579, complete in this genome)]
(1) Acetyl-CoA <=> Acetyl phosphate. Acetyl-CoA + Orthophosphate <=> CoA + Acetyl phosphate (R00230, EC 2.3.1.8). Catalysed by phosphate acetyltransferase: N234_31025, N234_27770.
(2) Acetyl phosphate <=> Acetate. ATP + Acetate <=> ADP + Acetyl phosphate (R00315, EC 2.7.2.1). Catalysed by acetate kinase: N234_27775.

[CAM (Crassulacean acid metabolism), dark (module M00168, complete in this genome)]
(1) Phosphoenolpyruvate + CO2 => Oxaloacetate. Orthophosphate + Oxaloacetate <=> H2O + Phosphoenolpyruvate + CO2 (R00345, EC 4.1.1.31). Catalysed by phosphoenolpyruvate carboxylase: N234_16750.
(2) Oxaloacetate <=> (S)-Malate. (S)-Malate + NAD+ <=> Oxaloacetate + NADH + H+ (R00342, EC 1.1.1.37). Catalysed by malate dehydrogenase: N234_14935.

[Further reactions]
  (S)-Malate <=> Pyruvate + CO2. (S)-Malate + NADP+ <=> Pyruvate + CO2 + NADPH + H+ (R00216, EC 1.1.1.40). Catalysed by malate dehydrogenase (oxaloacetate-decarboxylating)(NADP+): N234_17920, N234_04685.
  Pyruvate <=> Phosphoenolpyruvate. ATP + Pyruvate + H2O <=> AMP + Phosphoenolpyruvate + Orthophosphate (R00199, EC 2.7.9.2). Catalysed by pyruvate, water dikinase: N234_08640, N234_11375.
  Phosphoenolpyruvate => Pyruvate. ATP + Pyruvate <=> ADP + Phosphoenolpyruvate (R00200, EC 2.7.1.40). Catalysed by pyruvate kinase: N234_02805, N234_12040, N234_23000, N234_20115.
  Acetyl phosphate => Acetate. Acetyl phosphate + H2O <=> Acetate + Orthophosphate (R00317, EC 3.6.1.7). Catalysed by acylphosphatase: N234_18720.
  Acetate <=> Acetyl-CoA. ATP + Acetate + CoA <=> ADP + Acetyl-CoA + Orthophosphate (R00229, EC 6.2.1.13). Catalysed by acetate---CoA ligase (ADP-forming): N234_21480, N234_26195, N234_23290, N234_10185, N234_33745, N234_33860.
  Acetate <=> Acetyl adenylate. ATP + Acetate <=> Diphosphate + Acetyl adenylate (R00316, EC 6.2.1.1). Catalysed by acetyl-CoA synthetase: N234_08365, N234_08635, N234_12565, N234_26585, N234_22680, N234_28105, N234_05640, N234_25040, N234_14385.
  Acetyl adenylate <=> Acetyl-CoA. Acetyl adenylate + CoA <=> AMP + Acetyl-CoA (R00236, EC 6.2.1.1). Catalysed by acetyl-CoA synthetase: N234_08365, N234_08635, N234_12565, N234_26585, N234_22680, N234_28105, N234_05640, N234_25040, N234_14385.
  Acetyl-CoA => Acetoacetyl-CoA. 2 Acetyl-CoA <=> CoA + Acetoacetyl-CoA (R00238, EC 2.3.1.16, 2.3.1.9). Catalysed by acetyl-CoA C-acetyltransferase: N234_07620, N234_35750, N234_23455, N234_27995, N234_37220, N234_24635, N234_00640, N234_09290, N234_23490, N234_36935, N234_06460, N234_07185, N234_07210.
  Acetyl-CoA => (S)-Malate. (S)-Malate + CoA <=> Acetyl-CoA + H2O + Glyoxylate (R00472, EC 2.3.3.9). Catalysed by malate synthase: N234_12960.
  Pyruvate => Oxaloacetate. ATP + Pyruvate + HCO3- <=> ADP + Orthophosphate + Oxaloacetate (R00344, EC 6.4.1.1). Catalysed by pyruvate carboxylase: N234_30500, N234_29240.
  Acetate <=> Acetyl-CoA. Succinyl-CoA + Acetate <=> Acetyl-CoA + Succinate (R10343, EC 2.8.3.18). Catalysed by succinyl-CoA:acetate CoA-transferase: N234_06795.
  Acetyl-CoA => Malonyl-CoA. ATP + Acetyl-CoA + HCO3- <=> ADP + Orthophosphate + Malonyl-CoA (R00742, EC 6.4.1.2). Catalysed by acetyl-CoA carboxylase, biotin carboxylase subunit: N234_03220, N234_18015, N234_29085; acetyl-CoA carboxylase carboxyl transferase subunit alpha: N234_05770; acetyl-CoA carboxylase carboxyl transferase subunit beta: N234_14815; acetyl-CoA carboxylase biotin carboxyl carrier protein: N234_18010, N234_03225, N234_29080, N234_29090, N234_03230; acetyl-CoA/propionyl-CoA/long-chain acyl-CoA carboxylase, biotin carboxylase, biotin carboxyl carrier protein: N234_34730.
  Acetyl-CoA <=> Acetate. Acetyl-CoA + Propanoate <=> Acetate + Propanoyl-CoA (R00928, EC 2.8.3.1). Catalysed by propionate CoA-transferase: N234_10255, N234_15365, N234_25715.
  Acetyl-CoA => alpha-Isopropylmalate. alpha-Isopropylmalate + CoA <=> Acetyl-CoA + 3-Methyl-2-oxobutanoic acid + H2O (R01213, EC 2.3.3.13). Catalysed by 2-isopropylmalate synthase: N234_04885.
  (R)-Lactate => Pyruvate. (R)-Lactate + 2 Ferricytochrome c <=> Pyruvate + 2 Ferrocytochrome c + 2 H+ (R00197, EC 1.1.2.4). Catalysed by D-lactate dehydrogenase (cytochrome): N234_17610.
  (R)-Lactate <=> Pyruvate. (R)-Lactate + NAD+ <=> Pyruvate + NADH + H+ (R00704, EC 1.1.1.28). Catalysed by D-lactate dehydrogenase: N234_12865.
  Phosphoenolpyruvate => Pyruvate. Nucleoside triphosphate + Pyruvate <=> NDP + Phosphoenolpyruvate (R02320, EC 2.7.1.40). Catalysed by pyruvate kinase: N234_02805, N234_12040, N234_23000, N234_20115.
  Oxaloacetate <=> Phosphoenolpyruvate. GTP + Oxaloacetate <=> GDP + Phosphoenolpyruvate + CO2 (R00431, EC 4.1.1.32). Catalysed by phosphoenolpyruvate carboxykinase (GTP): N234_20720.
  Oxaloacetate <=> Phosphoenolpyruvate. ITP + Oxaloacetate <=> IDP + Phosphoenolpyruvate + CO2 (R00726, EC 4.1.1.32). Catalysed by phosphoenolpyruvate carboxykinase (GTP): N234_20720.
  Oxaloacetate => Pyruvate. Oxaloacetate + 2 Sodium cation <=> Pyruvate + CO2 + 2 Sodium cation (R12212, EC 7.2.4.2). Catalysed by oxaloacetate decarboxylase (Na+ extruding) subunit alpha: N234_03210, N234_03215.
  (S)-Malate <=> Fumarate. (S)-Malate <=> Fumarate + H2O (R01082, EC 4.2.1.2). Catalysed by fumarate hydratase, class I: N234_14400, N234_25245; fumarate hydratase, class II: fumC (N234_21390), N234_35890, fumC (N234_22605).
  Fumarate => Succinate. Quinone + Succinate <=> Hydroquinone + Fumarate (R02164, EC 1.3.5.1). Catalysed by succinate dehydrogenase flavoprotein subunit: N234_26040; succinate dehydrogenase iron-sulfur subunit: N234_26025; succinate dehydrogenase subunit C: N234_26030; succinate dehydrogenase subunit D: N234_26035.
  (S)-Lactate => Pyruvate. (S)-Lactate + 2 Ferricytochrome c <=> Pyruvate + 2 Ferrocytochrome c + 2 H+ (R00196, EC 1.1.2.3). Catalysed by L-lactate dehydrogenase (cytochrome): N234_30465, N234_29100, lldD (N234_11145).
  (S)-Lactate <=> Pyruvate. (S)-Lactate + NAD+ <=> Pyruvate + NADH + H+ (R00703, EC 1.1.1.27). Catalysed by L-lactate dehydrogenase: N234_27745.
  Acetaldehyde <=> Acetyl-CoA. Acetaldehyde + CoA + NAD+ <=> Acetyl-CoA + NADH + H+ (R00228, EC 1.2.1.10). Catalysed by acetaldehyde dehydrogenase: N234_12200, N234_08165, N234_23025, N234_29160, N234_34810.
  Acetaldehyde <=> Acetate. Acetaldehyde + NAD+ + H2O <=> Acetate + NADH + H+ (R00710, EC 1.2.1.3). Catalysed by aldehyde dehydrogenase (NAD+): N234_03770, N234_36370, N234_12630, N234_23300, N234_29465, N234_11175.
  Acetaldehyde <=> Acetate. Acetaldehyde + NADP+ + H2O <=> Acetate + NADPH + H+ (R00711, EC 1.2.1.-). Catalysed by aldehyde dehydrogenase: N234_31410.
  Ethanol <=> Acetaldehyde. Ethanol + NAD+ <=> Acetaldehyde + NADH + H+ (R00754, EC 1.1.1.1). Catalysed by S-(hydroxymethyl)glutathione dehydrogenase / alcohol dehydrogenase: N234_27135, N234_09210, N234_25585, N234_33850; alcohol dehydrogenase, propanol-preferring: N234_08475, N234_31415.
  (R)-S-Lactoylglutathione => (R)-Lactate. (R)-S-Lactoylglutathione + H2O <=> Glutathione + (R)-Lactate (R01736, EC 3.1.2.6). Catalysed by hydroxyacylglutathione hydrolase: N234_14105, N234_20010, N234_08875.
  (R)-Lactaldehyde <=> Methylglyoxal. (R)-Lactaldehyde + NAD+ <=> Methylglyoxal + NADH + H+ (R02527, EC 1.1.1.79). Catalysed by glyoxylate/hydroxypyruvate reductase: N234_12430, N234_22870, N234_00715.
  (R)-S-Lactoylglutathione <=> Methylglyoxal. (R)-S-Lactoylglutathione <=> Glutathione + Methylglyoxal (R02530, EC 4.4.1.5). Catalysed by lactoylglutathione lyase: N234_02500.
  Ethanol <=> Acetaldehyde. Ethanol + 2 Ferricytochrome c <=> 2 Ferrocytochrome c + Acetaldehyde + 2 H+ (R05198, EC 1.1.2.8). Catalysed by alcohol dehydrogenase (cytochrome c): N234_11945, N234_08060.

[Other genes on the map]
  N234_14695: 2-hydroxyacid dehydrogenase [K00090; EC 1.1.1.79, 1.1.1.81, 1.1.1.215]

[Modules complete in this genome]
  Phosphate acetyltransferase-acetate kinase pathway, acetyl-CoA => acetate (M00579)
  CAM (Crassulacean acid metabolism), dark (M00168)
  Pyruvate oxidation, pyruvate => acetyl-CoA (M00307)
